Organism: Woronichinia naegeliana WA131, genome GCA_025370055.1 (Cyanobacteriota); 4 of 12 orthologous groups of one pathway present.

- RlmL, 23S rRNA G2445 N2-methylase RlmL (COG0116; EC 2.1.1.173): KA717_24635 (UXE59116.1, 375 aa)
- RlmN, 23S rRNA A2503 and tRNA A37 adenine C2-methylase RlmN (COG0820; EC 2.1.1.192): KA717_26140 (UXE59320.1, 346 aa)
- RluA, 23S rRNA- or tRNA-specific pseudouridine synthase RluA (COG0564; EC 5.4.99.28;EC 5.4.99.29): KA717_00470 (UXE61529.1, 302 aa), KA717_05050 (UXE62212.1, 318 aa)
- MrnC, 23S rRNA maturation mini-RNase III (COG1939; EC 3.1.26.-): KA717_20240 (UXE64730.1, 139 aa)
Not found in this genome: RlmE (COG0293), RlmF (COG3129), RlmH (COG1576), RlmJ (COG2961), RlmK (COG1092), RlmM (COG2933), RlhA (COG0826), YhaM (COG3481)

Pathway or system: 23S rRNA modification.
